# Sulfur metabolism - Varunaivibrio sulfuroxidans
KEGG pathway vsu00920
Organism: Varunaivibrio sulfuroxidans (Prokaryotes > Bacteria > Alphaproteobacteria > Varunaivibrio)
Projected from a reference pathway through KEGG orthologs, so not all of it need apply to this organism.
Class: Metabolism > Energy metabolism

[Dissimilatory sulfate reduction, sulfate => H2S (module M00596, complete in this genome)]
1) Sulfate <=> Adenylyl sulfate. ATP + Sulfate <=> Diphosphate + Adenylyl sulfate (R00529, EC 2.7.7.4). Catalysed by sulfate adenylyltransferase: sat (P3M64_01110).
2) Adenylyl sulfate <=> Sulfite. AMP + Sulfite + FAD <=> Adenylyl sulfate + FADH2 (R08553, EC 1.8.99.2). Catalysed by adenylylsulfate reductase, subunit A: aprA (P3M64_01130); adenylylsulfate reductase, subunit B: aprB (P3M64_01125).
3) Sulfite <=> Protein-trisulfide. Protein-trisulfide + NAD+ + 3 H2O <=> Protein dithiol + Sulfite + NADH + H+ (R00861, EC 1.8.1.22). Catalysed by dissimilatory sulfite reductase alpha subunit: dsrA (P3M64_01055); dissimilatory sulfite reductase beta subunit: dsrB (P3M64_01050); dissimilatory sulfite reductase flavoprotein subunit: P3M64_01015.
4) Protein-trisulfide <=> Hydrogen sulfide. Hydrogen sulfide + Protein dithiol + 2 p-Benzoquinone <=> Protein-trisulfide + 2 Hydroquinone (R13227, EC 1.8.5.10). Catalysed by [DsrC]-trisulfide reductase subunit M: P3M64_01025; [DsrC]-trisulfide reductase subunit K: P3M64_01020; [DsrC]-trisulfide reductase subunit J: P3M64_01010; [DsrC]-trisulfide reductase subunit O: P3M64_01005; [DsrC]-trisulfide reductase subunit P: nrfD (P3M64_01000).

[Cysteine biosynthesis, serine => cysteine (module M00021, complete in this genome)]
1) L-Serine => O-Acetyl-L-serine. L-Serine + Acetyl-CoA <=> O-Acetyl-L-serine + CoA (R00586, EC 2.3.1.30). Catalysed by serine O-acetyltransferase: cysE (P3M64_13280), cysE (P3M64_06755).
2) O-Acetyl-L-serine + Hydrogen sulfide => L-Cysteine. O-Acetyl-L-serine + Hydrogen sulfide <=> L-Cysteine + Acetate (R00897, EC 2.5.1.47). Catalysed by cysteine synthase: P3M64_03475, cysK (P3M64_08025).

[Further reactions]
Adenylyl sulfate => 3'-Phosphoadenylyl sulfate. ATP + Adenylyl sulfate <=> ADP + 3'-Phosphoadenylyl sulfate (R00509, EC 2.7.1.25). Catalysed by adenylylsulfate kinase: cysC (P3M64_09965).
3-(Methylthio)propanoate => 3-(Methylthio)propanoyl-CoA. ATP + 3-(Methylthio)propanoate + CoA <=> AMP + Diphosphate + 3-(Methylthio)propanoyl-CoA (R10820, EC 6.2.1.44). Catalysed by 3-(methylthio)propionyl---CoA ligase: P3M64_05520.
Thiosulfate => Sulfate. Thiosulfate + 5 H2O + 8 Ferricytochrome c <=> 2 Sulfate + 8 Ferrocytochrome c + 10 H+ (R10151). Catalysed by L-cysteine S-thiosulfotransferase: soxA (P3M64_02485); L-cysteine S-thiosulfotransferase: soxX (P3M64_02470); S-sulfosulfanyl-L-cysteine sulfohydrolase: soxB (P3M64_02490); sulfur-oxidizing protein SoxY: soxY (P3M64_02475); sulfur-oxidizing protein SoxZ: soxZ (P3M64_02480).
3'-Phosphoadenylyl sulfate => Adenylyl sulfate. 3'-Phosphoadenylyl sulfate + H2O <=> Adenylyl sulfate + Orthophosphate (R00508, EC 3.1.3.7). Catalysed by 3'(2'), 5'-bisphosphate nucleotidase: cysQ (P3M64_00650).
O-Succinyl-L-homoserine + Hydrogen sulfide => Succinate + L-Homocysteine. O-Succinyl-L-homoserine + Hydrogen sulfide <=> L-Homocysteine + Succinate (R01288, EC 2.5.1.-). Catalysed by O-succinylhomoserine sulfhydrylase: metZ (P3M64_10830).
Hydrogen sulfide => Polysulfide. n Hydrogen sulfide + n Quinone <=> Polysulfide + n Hydroquinone (R10152, EC 1.8.5.4). Catalysed by sulfide:quinone oxidoreductase: P3M64_10745.
Sulfite => Sulfate. Sulfite + Quinone + H2O <=> Sulfate + Hydroquinone (R11487, EC 1.8.5.6). Catalysed by sulfite dehydrogenase (quinone) subunit SoeA: P3M64_06445; sulfite dehydrogenase (quinone) subunit SoeB: P3M64_06450; sulfite dehydrogenase (quinone) subunit SoeC: P3M64_06455.
Thiosulfate => Sulfite. Thiosulfate + Cyanide ion <=> Sulfite + Thiocyanate (R01931, EC 2.8.1.1). Catalysed by thiosulfate/3-mercaptopyruvate sulfurtransferase: P3M64_10630, P3M64_10650, sseA (P3M64_03480).
Thiosulfate <=> Hydrogen sulfide + Sulfite. Thiosulfate + Menaquinol <=> Sulfite + Hydrogen sulfide + Menaquinone (R10149, EC 1.8.5.5). Catalysed by thiosulfate reductase / polysulfide reductase chain A: P3M64_10425.
Tetrathionate => Thiosulfate. Tetrathionate + 2 e- <=> 2 Thiosulfate (R10150). Catalysed by tetrathionate reductase subunit A: P3M64_01995; tetrathionate reductase subunit B: P3M64_01985; tetrathionate reductase subunit C: nrfD (P3M64_01990).
L-Homoserine => O-Succinyl-L-homoserine. Succinyl-CoA + L-Homoserine <=> CoA + O-Succinyl-L-homoserine (R01777, EC 2.3.1.46). Catalysed by homoserine O-acetyltransferase/O-succinyltransferase: P3M64_07055.
Trithionate + HO- + NAD+ + 2 H2O <=> 3 HSO3- + NADH + H+ (R00295, EC 1.8.1.22). Catalysed by dissimilatory sulfite reductase alpha subunit: dsrA; dissimilatory sulfite reductase beta subunit: dsrB; dissimilatory sulfite reductase flavoprotein subunit: P3M64_01015.

[Modules complete in this genome]
Cysteine biosynthesis, serine => cysteine (M00021)
Sulfur oxidation, SOX system, thiosulfate => sulfate (M00595)
Dissimilatory sulfate reduction, sulfate => H2S (M00596)
